CTP biosynthesis via de novo pathway in Rhynchophorus ferrugineus

Class: Pyrimidine metabolism. Proteins placed by automatic annotation (unreviewed entries).

Sub-pathway: CTP from UDP
Step 2 of 2: CTP synthase (glutamine hydrolyzing) (EC 6.3.4.2). Genes: GWI33_015256 (A0A834I117)
  UTP + L-glutamine + ATP + H2O = CTP + L-glutamate + ADP + phosphate + 2 H(+) [RHEA:26426]
